D-gluconate degradation in Pelusios castaneus

Class: Carbohydrate acid metabolism. Proteins placed by automatic annotation (unreviewed entries).

Member: gluconokinase (EC 2.7.1.12). Genes: ENSPCEG00000014919.1 (A0A8C8SFV5)
  D-gluconate + ATP = 6-phospho-D-gluconate + ADP + H(+) [RHEA:19433]
